Organism: Chara braunii
Source: MapMan bin assignment (PLAZA 5.0)

Genes assigned to this bin (2):
- CBR_g777
- CBR_g29437

MapMan bin: Protein homeostasis > ubiquitin-proteasome system > ubiquitin-fold protein conjugation > UFM conjugation > UFM-ligase E3 protein
Identifier: 19.2.2.6.4
Parent bin: Protein homeostasis > ubiquitin-proteasome system > ubiquitin-fold protein conjugation > UFM conjugation
